A KEGG organism pathway
Organism: Mycoplasmopsis gallinacea (Prokaryotes > Bacteria > Mycoplasmatota > Mycoplasmopsis)
Genes are placed on KEGG's reference pathway by orthology. The organism may not use every step.
Only part of this genome's gene assignments is listed here.

Genes
VO56_01000: uracil-DNA glycosylase [K03648; EC 3.2.2.27]
VO56_00370: foramidopyrimidine DNA gycosylase [K10563; EC 3.2.2.23, 4.2.99.18]

Name of this pathway: Base excision repair - Mycoplasmopsis gallinacea
KEGG pathway mgb03410
Class: Genetic Information Processing > Replication and repair
